AGORA2 Bacillus subtilis ERR2221132: Tryptophan metabolism
Organism: Bacillus subtilis ERR2221132
9 reactions and 10 genes.

1. Acetyl Coenzyme A C-Acetyltransferase (ACACT1r), EC 2.3.1.9
   2 Acetyl-CoA <=> Acetoacetyl-CoA + CoA  (cytosol)
   Genes: ERR2221132.contigs.RAST.CDS.3051 or (ERR2221132.contigs.RAST.CDS.1057 or ERR2221132.contigs.RAST.CDS.3976) or (ERR2221132.contigs.RAST.CDS.3976 or ERR2221132.contigs.RAST.CDS.1057)

2. anthranilate synthase (ANS), EC 4.1.3.27
   chorismate + L-glutamine => anthranilate + L-glutamate + H+ + Pyruvate  (cytosol)
   Genes: ERR2221132.contigs.RAST.CDS.207 and ERR2221132.contigs.RAST.CDS.2894

3. anthranilate phosphoribosyltransferase (ANPRT), EC 2.4.2.18
   anthranilate + 5-Phospho-alpha-D-ribose 1-diphosphate => Diphosphate + N-(5-Phospho-D-ribosyl)anthranilate  (cytosol)
   Genes: ERR2221132.contigs.RAST.CDS.2893

4. phosphoribosylanthranilate isomerase (PRAI), EC 5.3.1.24
   N-(5-Phospho-D-ribosyl)anthranilate <=> 1-(2-Carboxyphenylamino)-1-deoxy-D-ribulose 5-phosphate  (cytosol)
   Genes: ERR2221132.contigs.RAST.CDS.2891

5. indole-3-glycerol-phosphate synthase (IGPS), EC 4.1.1.48
   1-(2-Carboxyphenylamino)-1-deoxy-D-ribulose 5-phosphate + H+ => C-(3-Indolyl)-glycerol 3-phosphate + CO2 + H2O  (cytosol)
   Genes: ERR2221132.contigs.RAST.CDS.2892

6. tryptophan synthase (indoleglycerol phosphate) (TRPS1), EC 4.2.1.20
   C-(3-Indolyl)-glycerol 3-phosphate + L-serine => Glyceraldehyde 3-phosphate + H2O + L-tryptophan  (cytosol)
   Genes: ERR2221132.contigs.RAST.CDS.2890 and ERR2221132.contigs.RAST.CDS.2889

7. (1S,2R)-1-C-(indol-3-yl)glycerol 3-phosphate (TRPS3r), EC 4.2.1.20
   C-(3-Indolyl)-glycerol 3-phosphate <=> Glyceraldehyde 3-phosphate + Indole  (cytosol)
   Genes: ERR2221132.contigs.RAST.CDS.2890 and ERR2221132.contigs.RAST.CDS.2889

8. tryptophan synthase (indole) (TRPS2), EC 4.2.1.122, 4.2.1.20
   Indole + L-serine => H2O + L-tryptophan  (cytosol)
   Genes: ERR2221132.contigs.RAST.CDS.2889 and ERR2221132.contigs.RAST.CDS.2890

9. anthranilate synthase 2 (ANS2), EC 4.1.3.27
   chorismate + Ammonium => anthranilate + H2O + H+ + Pyruvate  (cytosol)
   Genes: ERR2221132.contigs.RAST.CDS.207 and ERR2221132.contigs.RAST.CDS.2894

Genes: ERR2221132.contigs.RAST.CDS.3051, ERR2221132.contigs.RAST.CDS.1057, ERR2221132.contigs.RAST.CDS.3976, ERR2221132.contigs.RAST.CDS.2893, ERR2221132.contigs.RAST.CDS.207, ERR2221132.contigs.RAST.CDS.2894, ERR2221132.contigs.RAST.CDS.2892, ERR2221132.contigs.RAST.CDS.2891, ERR2221132.contigs.RAST.CDS.2890, ERR2221132.contigs.RAST.CDS.2889